A KEGG organism pathway
Organism: Streptomyces chromofuscus (Prokaryotes > Bacteria > Actinomycetota > Streptomyces)
Projected from a reference pathway through KEGG orthologs, so not all of it need apply to this organism.
Only part of this genome's gene assignments is listed here.

Reactions:
- Squalene <=> Diploptene (R07322, EC 5.4.99.17). Catalysed by squalene-hopene/tetraprenyl-beta-curcumene cyclase: shc (IPT68_31720).
- Squalene => Diplopterol. Squalene + H2O <=> Diplopterol (R07323, EC 4.2.1.129). Catalysed by squalene-hopene/tetraprenyl-beta-curcumene cyclase: shc.
- trans,trans-Farnesyl diphosphate => (1E,4S,5E,7R)-Germacra-1(10),5-dien-11-ol. trans,trans-Farnesyl diphosphate + H2O <=> (1E,4S,5E,7R)-Germacra-1(10),5-dien-11-ol + Diphosphate (R07647, EC 4.2.3.22). Catalysed by germacradienol/geosmin synthase: IPT68_28555.
- (1E,4S,5E,7R)-Germacra-1(10),5-dien-11-ol => Geosmin. (1E,4S,5E,7R)-Germacra-1(10),5-dien-11-ol + H2O <=> Geosmin + Acetone (R09487, EC 4.1.99.16). Catalysed by germacradienol/geosmin synthase: IPT68_28555.
- trans,trans-Farnesyl diphosphate => (-)-Germacrene D. trans,trans-Farnesyl diphosphate <=> (-)-Germacrene D + Diphosphate (R07648, EC 4.2.3.75). Catalysed by germacradienol/geosmin synthase: IPT68_28555.
- trans,trans-Farnesyl diphosphate => (+)-epi-Isozizaene. trans,trans-Farnesyl diphosphate <=> (+)-epi-Isozizaene + Diphosphate (R07830, EC 4.2.3.37). Catalysed by epi-isozizaene synthase: IPT68_24085.
- (+)-epi-Isozizaene => (5S)-Albaflavenol. (+)-epi-Isozizaene + 2 Reduced [2Fe-2S] ferredoxin + 2 H+ + Oxygen <=> (5S)-Albaflavenol + 2 Oxidized [2Fe-2S] ferredoxin + H2O (R08851, EC 1.14.15.39). Catalysed by epi-isozizaene 5-monooxygenase / beta-farnesene synthase: IPT68_24090.
- (5S)-Albaflavenol => Albaflavenone. (5S)-Albaflavenol + 2 Reduced [2Fe-2S] ferredoxin + 2 H+ + Oxygen <=> Albaflavenone + 2 Oxidized [2Fe-2S] ferredoxin + 2 H2O (R08852, EC 1.14.15.39). Catalysed by epi-isozizaene 5-monooxygenase / beta-farnesene synthase: IPT68_24090.
- (5S)-Albaflavenol => Albaflavenone. (5R)-Albaflavenol + 2 Reduced [2Fe-2S] ferredoxin + 2 H+ + Oxygen <=> Albaflavenone + 2 Oxidized [2Fe-2S] ferredoxin + 2 H2O (R08854, EC 1.14.15.39). Catalysed by epi-isozizaene 5-monooxygenase / beta-farnesene synthase: IPT68_24090.
- (+)-epi-Isozizaene => (5S)-Albaflavenol. (+)-epi-Isozizaene + 2 Reduced [2Fe-2S] ferredoxin + 2 H+ + Oxygen <=> (5R)-Albaflavenol + 2 Oxidized [2Fe-2S] ferredoxin + H2O (R08853, EC 1.14.15.39). Catalysed by epi-isozizaene 5-monooxygenase / beta-farnesene synthase: IPT68_24090.
- trans,trans-Farnesyl diphosphate => beta-Farnesene. trans,trans-Farnesyl diphosphate <=> beta-Farnesene + Diphosphate (R08695, EC 4.2.3.47). Catalysed by epi-isozizaene 5-monooxygenase / beta-farnesene synthase: IPT68_24090.

This pathway is Sesquiterpenoid and triterpenoid biosynthesis - Streptomyces chromofuscus.
KEGG pathway schf00909
Class: Metabolism > Metabolism of terpenoids and polyketides

Sesquiterpenoids (C15 terpenoids) are a group of terpenoids consisting of three isoprene units. They are derive from farnesyl diphosphate (FPP) and can be cyclized to produce various skeletal structures. Sesquiterpenoid biosynthesis begins with the loss of diphosphate from FPP under the action of sesquiterpene synthesis enzymes, generating an allylic cation that is highly susceptible to intramolecular attacks. Cyclization of the farnesyl cation may take place onto either of the remaining double bonds with the result that 6-, 10-, or 11-membered rings may be formed. Many sesquiterpenoids have been isolated from plants, fungi, marine organisms, and Streptomyces species. This map shows a few examples of acyclic and cyclic sesquiterpenoids.
